Pathway: Phosphotransferase system (PTS) - Parageobacillus toebii NBRC 107807
KEGG pathway ptb02060
Organism: Parageobacillus toebii NBRC 107807 (Prokaryotes > Bacteria > Bacilli > Parageobacillus)
Derived from the reference map by orthology, which does not show that the pathway is active here.
Class: Environmental Information Processing > Membrane transport

Interactions and regulation (reference wiring, genes placed by orthology):
  Key: -> activation, -| inhibition, => induced expression, =| repressed expression, --- binding, -+- dissociation, ..> indirect effect, -/- lost interaction, ... state change.
  ptsP -> DER53_09125 [ptsH] (phosphorylation)
  DER53_09125 [ptsH] -> DER53_04385 [crr]; DER53_11885 [scrA]; the complex of treP + DER53_04385 [crr]; DER53_11935 [cmtB]/DER53_11925 [mtlA]; DER53_09120 [ptsG] (phosphorylation)
  DER53_04385 [crr] is linked to D-Glucose 6-phosphate (relation type not given)
  DER53_09120 [ptsG] is linked to D-Glucose 6-phosphate (relation type not given)
  DER53_04385 [crr] is linked to Maltose 6'-phosphate/D-Glucose 6-phosphate (relation type not given)
  DER53_11885 [scrA] is linked to Sucrose 6-phosphate (relation type not given)
  DER53_04385 [crr] is linked to Arbutin 6-phosphate/Salicin 6-phosphate/6-Phospho-beta-D-glucosyl-(1,4)-D-glucose (relation type not given)
  DER53_04385 [crr] is linked to N-Acetylmuramic acid 6-phosphate (relation type not given)
  The complex of treP + DER53_04385 [crr] is linked to alpha,alpha'-Trehalose 6-phosphate (relation type not given)
  DER53_11935 [cmtB]/DER53_11925 [mtlA] is linked to D-Mannitol 1-phosphate (relation type not given)
  DER53_09125 [ptsH] -> DER53_12100 [fruA] (phosphorylation)
  D-Glucose is linked to DER53_04385 [crr] (relation type not given)
  pfkB is linked to beta-D-Fructose 1,6-bisphosphate (relation type not given)
  Maltose/D-Glucose is linked to DER53_04385 [crr] (relation type not given)
  D-Glucose/D-Glucoside is linked to DER53_09120 [ptsG] (relation type not given)
  Sucrose is linked to DER53_11885 [scrA] (relation type not given)
  Arbutin/Salicin/Cellobiose is linked to DER53_04385 [crr] (relation type not given)
  alpha,alpha-Trehalose is linked to the complex of treP + DER53_04385 [crr] (relation type not given)
  N-Acetylmuramate is linked to DER53_04385 [crr] (relation type not given)
  Mannitol is linked to DER53_11935 [cmtB]/DER53_11925 [mtlA] (relation type not given)

Genes:
  pfkB (DER53_12095): 1-phosphofructokinase [K00882; EC 2.7.1.56]
  DER53_12100: PTS transporter subunit EIIA [K02770; EC 2.7.1.202]
  DER53_04385: PTS glucose transporter subunit IIA [K02777; EC 2.7.1.-]
  DER53_09125: phosphocarrier protein HPr [K02784]
  DER53_11935: PTS sugar transporter subunit IIA [K02798; EC 2.7.1.197]
  DER53_11925: PTS mannitol transporter subunit IICB [K02800; EC 2.7.1.197]
  DER53_11885: PTS transporter subunit EIIC [K02810; EC 2.7.1.211]
  treP (DER53_12785): PTS system trehalose-specific EIIBC component [K02819; EC 2.7.1.201]
  ptsP (DER53_09130): phosphoenolpyruvate--protein phosphotransferase [K08483; EC 2.7.3.9]
  DER53_09120: PTS transporter subunit EIIC [K20118; EC 2.7.1.199]
